A KEGG organism pathway
Organism: Microaceticoccus formicicus (Prokaryotes > Bacteria > other Bacillota > Microaceticoccus)
Genes are placed on KEGG's reference pathway by orthology. The organism may not use every step.
Only part of this genome's gene assignments is listed here.

Reactions
* D-Glucose 1-phosphate => UDP-glucose. UTP + D-Glucose 1-phosphate <=> Diphosphate + UDP-glucose (R00289, EC 2.7.7.9). Catalysed by UTP--glucose-1-phosphate uridylyltransferase: galU (VZL98_02495).
* D-Ribulose 5-phosphate <=> D-Xylulose 5-phosphate (R01529, EC 5.1.3.1). Catalysed by ribulose-phosphate 3-epimerase: rpe (VZL98_05985).

The pathway described above: Pentose and glucuronate interconversions - Microaceticoccus formicicus
KEGG pathway mfom00040
Class: Metabolism > Carbohydrate metabolism
